Organism: Brassica rapa
Source: MapMan bin assignment (PLAZA 5.0)

Genes assigned to this bin (1):
- BraA01t03570Z

MapMan bin: Vesicle trafficking > post-Golgi trafficking > clathrin coated vesicle (CCV) machinery > AP-5 cargo adaptor complex > large subunit beta (AP5B)
Identifier: 22.3.1.6.2
Parent bin: Vesicle trafficking > post-Golgi trafficking > clathrin coated vesicle (CCV) machinery > AP-5 cargo adaptor complex
